Organism: Shouchella lehensis G1. Proteins placed by automatic annotation (unreviewed entries).

Member: carnitine 3-dehydrogenase (EC 1.1.1.108). Genes: BleG1_1603 (A0A060LSE9)
  carnitine + NAD(+) = 3-dehydrocarnitine + NADH + H(+) [RHEA:19265]

Pathway: carnitine metabolism (amine and polyamine metabolism) in Shouchella lehensis G1.
